UDP-L-arabinose biosynthesis and transport

Organism: Setaria viridis
Source: Plant Reactome R-SVI-1119574; GO: UDP-L-arabinose biosynthetic process (GO:0033358)

Inferred computationally, by protein orthology, from the curated rice pathway; names of forms and residue numbers follow that pathway's proteins.

Parent pathway: Carbohydrate metabolism

Steps, following the curated links (steps without a link are placed after those that make their inputs):

Step 1. UDP-glucose + 2 NAD+ + H2O -->UDP-glucuronate + 2 NADH + 2 H+
Equation: UDP-Glc + 2 NAD+ + H2O => UDP-GlcA + 2 H+ + 2 NADH
Takes place in: cytosol
Catalysed by: UGD, UDP-glucose 6-dehydrogenase activity (EC 1.1.1.22)
Where:
  UDP-Glc = UDP-alpha-D-glucose(2-)
  UDP-GlcA = UDP-alpha-D-glucuronate(3-)
  UGD = any of LOC117838988, LOC117840065, Homologues of UDP-glucose 6-dehydrogenase (LOC_OS12G25690.1)
  Homologues of UDP-glucose 6-dehydrogenase (LOC_OS12G25690.1) = any of LOC117861008, LOC117838247

Step 2. Transport of UDP-glucuronate from cyt to golgi lumen
Equation: UDP-GlcA [cytosol] => UDP-GlcA [Golgi lumen]
Catalysed by: Homologues of UUAT1 [Golgi membrane], UDP-glucuronate transmembrane transporter activity
Where:
  Homologues of UUAT1 = any of LOC117834693, LOC117849783

Step 3. UDP-D-glucuronate + H+ -->UDP-D-xylose + CO2
Equation: H+ + UDP-GlcA => UDP-Xyl + CO2
Takes place in: Golgi lumen
Catalysed by: LOC117857715, UDP-D-apiose synthase activity
Where:
  UDP-Xyl = UDP-alpha-D-xylose(2-)

Step 4. L-arabinose-->beta-L-arabinose 1-phosphate
Equation: L-arabinose + ATP => beta-L-arabinose 1-phosphate + ADP
Takes place in: cytosol
Catalysed by: L-arabinokinase, L-arabinokinase activity (EC 2.7.1.46)
Where:
  L-arabinose = L-arabinopyranose
  L-arabinokinase = any of LOC117867061, LOC117853033
Followed by: step 5

Step 5. beta-L-arabinose 1-phosphate+UTP->UDP-L-arabinose+diphosphate
Equation: UTP + beta-L-arabinose 1-phosphate + H+ => PPi + UDP-beta-L-arabinopyranose
Takes place in: cytosol
Catalysed by: Homologues of USP, L-arabinokinase activity (EC 2.7.1.46)
Where:
  Homologues of USP = any of LOC117850317, SEVIR_7G323500v2, LOC117854042

Step 6. UDP-arabinofuranose->UDP-L-arabinose
Equation: UDP-beta-L-arabinofuranose => UDP-beta-L-arabinopyranose
Takes place in: cytosol
Catalysed by: UAM [Golgi membrane], UDP-arabinopyranose mutase activity (EC 5.4.99.30)
Where:
  UAM = complex of LOC117839023, LOC117848685, LOC117842288

Step 7. UDP-L-arabinopyranose->UDP-Xyl
Equation: UDP-beta-L-arabinopyranose => UDP-Xyl
Takes place in: Golgi lumen
Catalysed by: UEL [Golgi membrane], UDP-arabinose 4-epimerase activity (EC 5.1.3.5)
Where:
  UEL = any of LOC117843713, LOC117864519, LOC117838263

Step 8. UDP-Xyl->UDP-L-arabinopyranose
Equation: UDP-Xyl => UDP-beta-L-arabinopyranose
Takes place in: Golgi lumen

Step 9. UDP-L-arabinose--->UDP-arabinofuranose
Equation: UDP-beta-L-arabinopyranose => UDP-beta-L-arabinofuranose
Takes place in: cytosol

Step 10. transport of UDP-AraF from cyt to Golgi
Equation: UDP-beta-L-arabinofuranose [cytosol] => UDP-beta-L-arabinofuranose [Golgi lumen]
Catalysed by: UAfT [Golgi membrane], arabinose transmembrane transporter activity
Where:
  UAfT = any of LOC117858115, LOC117850109, Homologues of UAfT-3
  Homologues of UAfT-3 = any of LOC117833150, LOC117865071

Members (22): LOC117833150, LOC117834693, LOC117838247, LOC117838263, LOC117838988, LOC117839023, LOC117840065, LOC117842288, LOC117843713, LOC117848685, LOC117849783, LOC117850109, LOC117850317, LOC117853033, LOC117854042, LOC117857715, LOC117858115, LOC117861008, LOC117864519, LOC117865071, LOC117867061, SEVIR_7G323500v2